UMP biosynthesis via de novo pathway in Dethiosulfatibacter aminovorans DSM 17477

Class: Pyrimidine metabolism. Proteins placed by automatic annotation (unreviewed entries).

Sub-pathway: (S)-dihydroorotate from bicarbonate
Step 1 of 3: carbamoyl-phosphate synthase (glutamine-hydrolyzing) (EC 6.3.5.5); glutaminase (EC 3.5.1.2). Genes: carA (SAMN02745751_00730, A0A1M6CZS5)
  hydrogencarbonate + L-glutamine + 2 ATP + H2O = carbamoyl phosphate + L-glutamate + 2 ADP + phosphate + 2 H(+) [RHEA:18633]
  L-glutamine + H2O = L-glutamate + NH4(+) [RHEA:15889]
Step 1 of 3: carbamoyl-phosphate synthase (glutamine-hydrolyzing) (EC 6.3.5.5); carbamoyl-phosphate synthase (ammonia) (EC 6.3.4.16). Genes: carB (SAMN02745751_00731, A0A1M6CZM9)
  hydrogencarbonate + L-glutamine + 2 ATP + H2O = carbamoyl phosphate + L-glutamate + 2 ADP + phosphate + 2 H(+) [RHEA:18633]
  hydrogencarbonate + NH4(+) + 2 ATP = carbamoyl phosphate + 2 ADP + phosphate + 2 H(+) [RHEA:18029]
Step 2 of 3: aspartate carbamoyltransferase (EC 2.1.3.2). Genes: pyrB (SAMN02745751_00118, A0A1M6AHR4)
  carbamoyl phosphate + L-aspartate = N-carbamoyl-L-aspartate + phosphate + H(+) [RHEA:20013]

Sub-pathway: UMP from orotate
Step 1 of 2: orotate phosphoribosyltransferase (EC 2.4.2.10). Genes: pyrE (SAMN02745751_00112, A0A1M6AGK5)
  orotidine 5'-phosphate + diphosphate = orotate + 5-phospho-alpha-D-ribose 1-diphosphate [RHEA:10380]
Step 2 of 2: orotidine-5'-phosphate decarboxylase (EC 4.1.1.23). Genes: pyrF (SAMN02745751_00115, A0A1M6AGM8)
  orotidine 5'-phosphate + H(+) = UMP + CO2 [RHEA:11596]

Not placed at a step:
Member. Genes: pyrD (SAMN02745751_00113, A0A1M6AGH7)
  (S)-dihydroorotate + A = orotate + AH2 [RHEA:18073]
Other members. Genes: pyrK (SAMN02745751_00114, A0A1M6AGI3), SAMN02745751_01969 (A0A1M6HCA3)
